One subsystem of EMBL GEMs Bifidobacterium bohemicum DSM 22767, a genome-scale metabolic model of Bifidobacterium bohemicum DSM 22767: 44 reactions and 36 genes.
The model file names no subsystems; reactions are grouped by the subsystem or pathway that their identifiers have in BiGG, VMH, KEGG or MetaCyc, so a group may be only a fragment of its pathway.

reaction | equation | compartment | EC | gene rule | PMID
5-dehydro-D-gluconate reductase | 5-Dehydro-D-gluconate + H+ + NADPH ⇌ D-Gluconate + NADP+ | cytosol | 1.1.1.69 | WP_033520387.1 | -
Gluconokinase | ATP + D-Gluconate → 6-Phospho-D-gluconate + ADP + H+ | cytosol | 2.7.1.12 | WP_033520713.1 | -
N-acetylglucosamine-6-phosphate deacetylase | N-Acetyl-D-glucosamine 6-phosphate + H2O → Acetate + D-Glucosamine 6-phosphate | cytosol | 3.5.1.25 | WP_033520493.1 | -
Glucosamine-6-phosphate deaminase | D-Glucosamine 6-phosphate + H2O → D-Fructose 6-phosphate + Ammonium | cytosol | 3.5.99.6 | WP_033520495.1 | -
Alcohol dehydrogenase (glycerol) | D-Glyceraldehyde + H+ + NADH ⇌ Glycerol + NAD+ | cytosol | 1.1.1.72 | WP_052118230.1 | -
Glycerol dehydrogenase | Glycerol + NAD+ → Dihydroxyacetone + H+ + NADH | cytosol | 1.1.1.6 | WP_033521530.1 | -
L-arabinose isomerase | L-Arabinose ⇌ L-Ribulose | cytosol | 5.3.1.4 | WP_033521898.1 | -
L-ribulokinase (L-ribulose) | ATP + L-Ribulose → ADP + H+ + L-Ribulose 5-phosphate | cytosol | 2.7.1.16 | WP_044098132.1 | -
L-ribulose-phosphate 4-epimerase | L-Ribulose 5-phosphate ⇌ D-Xylulose 5-phosphate | cytosol | 5.1.3.4 | WP_033522514.1 | -
Cytidine hydrolase | Cytidine + H2O → Cytosine + D-Ribose | cytosol | 3.2.2.8 | WP_033521443.1 or WP_033521445.1 | -
Ribokinase | ATP + D-Ribose → ADP + H+ + Alpha-D-Ribose 5-phosphate | cytosol | 2.7.1.15 | WP_033521441.1 or WP_033522139.1 | -
Phosphopentomutase | Alpha-D-Ribose 1-phosphate ⇌ Alpha-D-Ribose 5-phosphate | cytosol | 5.4.2, 5.4.2.2, 5.4.2.7 | WP_033520321.1 | -
Deoxyribokinase | ATP + Deoxyribose → 2-Deoxy-D-ribose 5-phosphate + ADP + H+ | cytosol | 2.7.1.15 | WP_033522139.1 | -
Deoxyribose-phosphate aldolase | 2-Deoxy-D-ribose 5-phosphate → Acetaldehyde + Glyceraldehyde 3-phosphate | cytosol | 4.1.2.4 | WP_033520323.1 | -
Phosphopentomutase 2 (deoxyribose) | 2-Deoxy-D-ribose 1-phosphate ⇌ 2-Deoxy-D-ribose 5-phosphate | cytosol | 5.4.2.7 | WP_033520321.1 | -
Beta-fructofuranosidase | H2O + Sucrose 6-phosphate → D-Fructose + D-Glucose 6-phosphate | cytosol | 3.2.1.26 | WP_033521466.1 | -
Hexokinase (D-fructose:ATP) | ATP + D-Fructose → ADP + D-Fructose 6-phosphate + H+ | cytosol | 2.7.1.4 | WP_033520491.1 or WP_033520499.1 | -
Xylose isomerase | D-Glucose ⇌ D-Fructose | cytosol | 5.3.1.5 | WP_033521312.1 | -
Phosphoglucomutase | D-Glucose 1-phosphate ⇌ D-Glucose 6-phosphate | cytosol | 5.4.2.5 | WP_033520821.1 or WP_033520892.1 or WP_033522169.1 or WP_044098043.1 | -
A-galactosidase (melibiose) | H2O + Melibiose → D-Galactose + D-Glucose | cytosol | 3.2.1.22 | WP_033522096.1 or WP_033522249.1 | -
Galactokinase | ATP + D-Galactose ⇌ ADP + Alpha-D-Galactose 1-phosphate + H+ | cytosol | 2.7.1.6 | WP_033521974.1 | -
UDPglucose--hexose-1-phosphate uridylyltransferase | Alpha-D-Galactose 1-phosphate + UDPglucose ⇌ D-Glucose 1-phosphate + UDPgalactose | cytosol | 2.7.7.12 | - | -
UDPglucose 4-epimerase | UDPglucose ⇌ UDPgalactose | cytosol | 5.1.3.2 | WP_033520515.1 | -
Glycolate oxidase | Glycolate + Ubiquinone-8 → Glyoxylate + Ubiquinol-8 | cytosol | - | - | -
B-galactosidase | H2O + Lactose → D-Galactose + D-Glucose | cytosol | 3.2.1.23 | WP_033521414.1 or WP_033522098.1 | -
Maltodextrin glucosidase (maltoheptaose) | H2O + Maltoheptaose → D-Glucose + Maltohexaose | cytosol | 3.2.1.20 | WP_033520424.1 or WP_033522096.1 | -
Maltodextrin glucosidase (maltohexaose) | H2O + Maltohexaose → D-Glucose + Maltopentaose | cytosol | 3.2.1.20 | WP_033520424.1 or WP_033522096.1 | -
Maltodextrin glucosidase (maltopentaose) | H2O + Maltopentaose → D-Glucose + Maltotetraose | cytosol | 3.2.1.74 | WP_033520424.1 or WP_033522096.1 | -
Maltodextrin glucosidase (maltotetraose) | H2O + Maltotetraose → D-Glucose + Maltotriose | cytosol | - | WP_033520424.1 or WP_033522096.1 | -
Maltodextrin glucosidase (maltotriose) | H2O + Maltotriose → D-Glucose + Maltose | cytosol | 3.2.1.20 | WP_033520424.1 or WP_033522096.1 | -
2-Oxobutanoate formate lyase | 2-Oxobutanoate + CoA → Formate + Propanoyl-CoA | cytosol | 2.3.1.54 | WP_033521086.1 or (WP_033521086.1 and WP_033521088.1) | -
Phosphate acetyltransferase | Phosphate + Propanoyl-CoA → CoA + Propanoyl phosphate | cytosol | 2.3.1.8 | WP_033520341.1 | -
Propionate kinase | ADP + Propanoyl phosphate ⇌ ATP + Propionate (n-C3:0) | cytosol | 2.7.2.15 | - | -
Acetate-CoA ligase (ADP-forming) | ATP + CoA + Propionate (n-C3:0) → ADP + Phosphate + Propanoyl-CoA | cytosol | 6.2.1.13 | - | -
Phosphomannomutase | D-Mannose 1-phosphate ⇌ D-Mannose 6-phosphate | cytosol | 5.4.2.8 | WP_033520892.1 | -
Mannose 6-phosphate phosphatase | H2O + D-Mannose 6-phosphate → D-Mannose + Phosphate | cytosol | - | WP_033520207.1 | -
Hexokinase (D-mannose:ATP) | ATP + D-Mannose → ADP + H+ + D-Mannose 6-phosphate | cytosol | 2.7.1.7 | WP_033520499.1 | -
Sucrose hydrolyzing enzyme | H2O + Sucrose → D-Fructose + D-Glucose | cytosol | 3.2.1.48 | WP_033520424.1 or WP_033521466.1 | -
Tartronate semialdehyde reductase | 2-Hydroxy-3-oxopropanoate + H+ + NADH ⇌ (R)-Glycerate + NAD+ | cytosol | 1.1.1.60 | WP_033521742.1 | -
Uridine hydrolase | H2O + Uridine → D-Ribose + Uracil | cytosol | 3.2.2.3 | WP_033521443.1 or WP_033521445.1 | -
Xylose isomerase | D-Xylose ⇌ D-Xylulose | cytosol | 5.3.1.5 | WP_033521312.1 | -
Xylulokinase | ATP + D-Xylulose → ADP + H+ + D-Xylulose 5-phosphate | cytosol | 2.7.1.17 | WP_044098186.1 | -
L-xylulokinase | ATP + L-Xylulose → ADP + H+ + L-Xylulose 5-phosphate | cytosol | 2.7.1.53 | - | -
L-xylulose 5-phosphate 3-epimerase | L-Xylulose 5-phosphate → L-Ribulose 5-phosphate | cytosol | 5.1.3.22 | WP_033522514.1 | -

Subsystem: Alternate Carbon Metabolism